A KEGG organism pathway
Organism: Ligilactobacillus murinus (Prokaryotes > Bacteria > Bacilli > Ligilactobacillus)
Projected from a reference pathway through KEGG orthologs, so not all of it need apply to this organism.
Only part of this genome's gene assignments is listed here.

Reaction sequence 1
1. L-Glutamate => L-Glutamyl 5-phosphate. ATP + L-Glutamate <=> ADP + L-Glutamyl 5-phosphate (R00239, EC 2.7.2.11). Catalysed by glutamate 5-kinase: proB (CPS94_10125).
2. L-Glutamyl 5-phosphate => L-Glutamate 5-semialdehyde. L-Glutamate 5-semialdehyde + Orthophosphate + NADP+ <=> L-Glutamyl 5-phosphate + NADPH + H+ (R03313, EC 1.2.1.41). Catalysed by glutamate-5-semialdehyde dehydrogenase: CPS94_10130.
3. L-Glutamate 5-semialdehyde <=> (S)-1-Pyrroline-5-carboxylate. L-Glutamate 5-semialdehyde <=> (S)-1-Pyrroline-5-carboxylate + H2O (R03314). Non-enzymatic.
4. (S)-1-Pyrroline-5-carboxylate <=> L-Proline. L-Proline + NADP+ <=> (S)-1-Pyrroline-5-carboxylate + NADPH + H+ (R01251, EC 1.5.1.2). Catalysed by pyrroline-5-carboxylate reductase: proC (CPS94_07045).

Further reactions
* (S)-1-Pyrroline-5-carboxylate <=> L-Proline. L-Proline + NAD+ <=> (S)-1-Pyrroline-5-carboxylate + NADH + H+ (R01248, EC 1.5.1.2). Catalysed by pyrroline-5-carboxylate reductase: proC.
* L-Ornithine => Putrescine. L-Ornithine <=> Putrescine + CO2 (R00670, EC 4.1.1.17). Catalysed by ornithine decarboxylase: CPS94_00205.
* L-1-Pyrroline-3-hydroxy-5-carboxylate => Hydroxyproline. Hydroxyproline + NAD+ <=> L-1-Pyrroline-3-hydroxy-5-carboxylate + NADH + H+ (R03291, EC 1.5.1.2). Catalysed by pyrroline-5-carboxylate reductase: proC.
* L-1-Pyrroline-3-hydroxy-5-carboxylate => Hydroxyproline. Hydroxyproline + NADP+ <=> L-1-Pyrroline-3-hydroxy-5-carboxylate + NADPH + H+ (R03293, EC 1.5.1.2). Catalysed by pyrroline-5-carboxylate reductase: proC.

This pathway is Arginine and proline metabolism - Ligilactobacillus murinus.
KEGG pathway lmur00330
Class: Metabolism > Amino acid metabolism

Modules complete in this genome
* Proline biosynthesis, glutamate => proline (M00015)
